Organism: Achromobacter pestifer. Proteins placed by automatic annotation (unreviewed entries).

Other members. Genes: LMG3431_03948 (A0A6S6ZKL0), FOC84_04155 (A0A7D4HX74)

Pathway: bacterial cellulose biosynthesis (glycan metabolism) in Achromobacter pestifer.
